Organism: Nestor notabilis. Proteins placed by automatic annotation (unreviewed entries).

Sub-pathway: UMP from orotate
Step 2 of 2: orotidine-5'-phosphate decarboxylase (EC 4.1.1.23); orotate phosphoribosyltransferase (EC 2.4.2.10). Genes: N333_12691 (A0A091S7Q1)
  orotidine 5'-phosphate + H(+) = UMP + CO2 [RHEA:11596]
  orotidine 5'-phosphate + diphosphate = orotate + 5-phospho-alpha-D-ribose 1-diphosphate [RHEA:10380]

Pathway: UMP biosynthesis via de novo pathway (pyrimidine metabolism) in Nestor notabilis.
